L-threonine biosynthesis in Mycobacterium talmoniae

Class: Amino-acid biosynthesis. Proteins placed by automatic annotation (unreviewed entries).

Sub-pathway: L-threonine from L-aspartate
Step 1 of 5: aspartate kinase (EC 2.7.2.4). Genes: BKN37_19110 (A0A1S1NHP2)
  L-aspartate + ATP = 4-phospho-L-aspartate + ADP [RHEA:23776]
Step 2 of 5: aspartate-semialdehyde dehydrogenase (EC 1.2.1.11). Genes: asd (BKN37_19115, A0A1S1NAI2)
  L-aspartate 4-semialdehyde + phosphate + NADP(+) = 4-phospho-L-aspartate + NADPH + H(+) [RHEA:24284]
Step 3 of 5: homoserine dehydrogenase (EC 1.1.1.3). Genes: BKN37_22015 (A0A1S1NBD0)
  L-homoserine + NAD(+) = L-aspartate 4-semialdehyde + NADH + H(+) [RHEA:15757]
  L-homoserine + NADP(+) = L-aspartate 4-semialdehyde + NADPH + H(+) [RHEA:15761]
Step 4 of 5: homoserine kinase (EC 2.7.1.39). Genes: thrB (BKN37_22005, A0A1S1NCB7)
  L-homoserine + ATP = O-phospho-L-homoserine + ADP + H(+) [RHEA:13985]
Step 5 of 5: threonine synthase (EC 4.2.3.1). Genes: BKN37_22010 (A0A1S1NFZ8)
  O-phospho-L-homoserine + H2O = L-threonine + phosphate [RHEA:10840]
